Propanoate metabolism in Drosophila virilis
Subsystem of Path2Models BMID000000140759, a genome-scale metabolic model of Drosophila virilis. It holds 17 reactions and 18 genes.
The model assigns no subsystems; reactions are grouped by the KEGG pathway of their KEGG reaction, so a group may be only a fragment of its pathway. Arrows are two-way because the pipeline did not curate directions.

- CoA + acetoacetyl-CoA(4-) <-> 2 acetyl-CoA(4-) in the intracellular. Acetyl-CoA:acetyl-CoA C-acetyltransferase (EC 2.3.1.16, 2.3.1.9), encoded by Acat2 or Acat1.
- CoA + 3-oxopropanoate + NAD(+) <-> NADH(2-) + CO(2) + acetyl-CoA(4-) in the intracellular. 3-Oxopropanoate:NAD+ oxidoreductase (decarboxylating, CoA-acetylating) (EC 1.2.1.-, 1.2.1.18, 1.2.1.27), encoded by LOC6634397.
- CO(2) + acetyl-CoA(4-) + NADPH <-> CoA + 3-oxopropanoate + NADP(+) in the intracellular. 3-Oxopropanoate:NADP+ oxidoreductase (decarboxylating, CoA-acetylating) (EC 1.2.1.-, 1.2.1.18), encoded by LOC6634397.
- 3-oxopropanoate + L-glutamate <-> beta-alanine zwitterion + 2-oxoglutarate in the intracellular. beta-alanine:2-oxoglutarate aminotransferase (EC 2.6.1.19, 2.6.1.55), encoded by Gabat.
- 3-oxopropanoate + L-alanine zwitterion <-> beta-alanine zwitterion + pyruvate in the intracellular. L-Alanine:3-oxopropanoate aminotransferase (EC 2.6.1.18), encoded by Gabat.
- H(+) + malonyl-CoA(5-) + NADPH <-> CoA + 3-oxopropanoate + NADP(+) in the intracellular. 3-oxopropanoate:NADP+ oxidoreductase (CoA-malonylating) (EC 1.2.1.-, 1.2.1.18, 1.2.1.75), encoded by LOC6634397.
- H(+) + malonyl-CoA(5-) + ADP + phosphate <-> acetyl-CoA(4-) + ATP + bicarbonate in the intracellular. Acetyl-CoA:carbon-dioxide ligase (ADP-forming) (EC 6.4.1.2), encoded by ACC.
- CoA + NAD(+) + (S)-methylmalonate semialdehyde <-> NADH(2-) + CO(2) + propionyl-CoA(4-) in the intracellular. (S)-Methylmalonate semialdehyde:NAD+ oxidoreductase (CoA-propanoylating) (EC 1.2.1.27), encoded by LOC6634397.
- H(+) + NADH(2-) + (R)-methylmalonyl-CoA(5-) <-> CoA + NAD(+) + (S)-methylmalonate semialdehyde in the intracellular. 3-Oxopropanoate:NAD+ oxidoreductase (decarboxylating, CoA-acetylating) (EC 1.2.1.18), encoded by LOC6634397.
- H(+) + NADH(2-) + 2-oxobutanoate <-> 2-hydroxybutyrate + NAD(+) in the intracellular. 2-Hydroxybutyrate:NAD+ oxidoreductase (EC 1.1.1.27), encoded by Ldh or LOC6629019.
- H(+) + AMP + propionyl-CoA(4-) <-> CoA + propanoyl-AMP(1-) in the intracellular. Propionyladenylate:CoA propionyltransferase (EC 6.2.1.1, 6.2.1.17), encoded by LOC6630626 or AcCoAS.
- H(+) + ATP + propionate <-> diphosphate(3-) + propanoyl-AMP(1-) in the intracellular. ATP:propanoate adenylyltransferase (EC 2.8.3.1, 6.2.1.1, 6.2.1.17), encoded by LOC6630626 or AcCoAS.
- Electron-transferring flavoprotein + propionyl-CoA(4-) <-> a reduced electron-transfer flavoprotein + acryloyl-CoA(4-) in the intracellular. Propanoyl-CoA:(acceptor) 2,3-oxidoreductase (EC 1.3.8.7, 1.3.99.3), encoded by Mcad or Dvir_GJ19560.
- H2O + acryloyl-CoA(4-) <-> 3-hydroxypropanoyl-CoA(4-) in the intracellular. 3-Hydroxypropionyl-CoA hydro-lyase (EC 4.2.1.116, 4.2.1.17), encoded by Mtpalpha or Echs1.
- H(+) + CoA + 3-hydroxypropanoate <-> 3-hydroxypropanoyl-CoA(4-) + H2O in the intracellular. R03158 (EC 3.1.2.4), encoded by Hibch.
- ADP + phosphate + succinyl-CoA(5-) <-> CoA + succinate(2-) + ATP in the intracellular. Succinate:CoA ligase (ADP-forming) (EC 6.2.1.4, 6.2.1.5), encoded by ScsbetaG or Scsalpha1 or Scsalpha2 or ScsbetaA.
- H(+) + CoA + succinate(2-) + GTP <-> GDP(2-) + phosphate + succinyl-CoA(5-) in the intracellular. Succinate:CoA ligase (GDP-forming) (EC 6.2.1.4), encoded by ScsbetaG or Scsalpha1 or Scsalpha2 or ScsbetaA.